Organism: Zea mays

Inferred computationally, by protein orthology, from the curated rice pathway; names of forms and residue numbers follow that pathway's proteins.

Steps in order:

Reaction 1: Methionine adenosyltransferase
Equation: L-Met + ATP + H2O -> AdoMet + Pi + PPi
Compartment: cytosol
Catalyst: S-adenosylmethionine synthetases, methionine adenosyltransferase activity (EC 2.5.1.6)
Where:
  L-Met = L-methionine zwitterion
  AdoMet = S-adenosyl-L-methionine zwitterion
  S-adenosylmethionine synthetases = any of Homologues of S-adenosylmethionine synthetase (LOC_OS05G04510.1), Homologues of S-adenosylmethionine synthetase (LOC_OS01G22010.1)
  Homologues of S-adenosylmethionine synthetase (LOC_OS05G04510.1) = any of LOC100279822, LOC100191838
  Homologues of S-adenosylmethionine synthetase (LOC_OS01G22010.1) = any of LOC100194360, LOC100282324
Follows, from another pathway: 5-methyltetrahydropteroyltriglutamate--homocysteine S-methyltransferase
Next: step 2

Reaction 2: 1-aminocyclopropane-1-carboxylate synthase
Equation: AdoMet -> 5'-methylthioadenosine + 1-aminocyclopropane-1-carboxylate
Compartment: cytosol
Catalyst: aminocyclopropane carboxylate synthetase, 1-aminocyclopropane-1-carboxylate synthase activity (EC 4.4.1.14)
Where:
  5'-methylthioadenosine = 5'-S-methyl-5'-thioadenosine
  1-aminocyclopropane-1-carboxylate = 1-aminocyclopropanecarboxylic acid
  aminocyclopropane carboxylate synthetase = any of Homologues of aminocyclopropane carboxylate synthase (LOC_OS04G48850.1), LOC107521951, LOC100217270
  Homologues of aminocyclopropane carboxylate synthase (LOC_OS04G48850.1) = any of LOC100279981, LOC103646045
Next: step 3
Leads on, in another pathway, to: Methylthioadenosine nucleosidase

Reaction 3: 1-aminocyclopropane-1-carboxylate oxidase
Equation: 1-aminocyclopropane-1-carboxylate + AscH- + O2 -> CO2 + H2O + L-dehydro-ascorbate + ethylene + HCN
Compartment: cytosol
Catalyst: LOC100382364, 1-aminocyclopropane-1-carboxylate oxidase activity (EC 1.14.17.4)
Where:
  AscH- = L-ascorbate
  ethylene = ethene
  HCN = hydrogen cyanide

Members (9): LOC100191838, LOC100194360, LOC100217270, LOC100279822, LOC100279981, LOC100282324, LOC100382364, LOC103646045, LOC107521951

Pathway: Ethylene biosynthesis from methionine
Plant Reactome R-ZMA-1119334; GO: ethylene biosynthetic process (GO:0009693)

Part of: Ethylene biosynthesis and signaling